alpha-Linolenic acid metabolism - Baudoinia panamericana
KEGG pathway bcom00592
Organism: Baudoinia panamericana (Eukaryotes > Fungi > Ascomycetes > Dothideomycetes)
Derived from the reference map by orthology, which does not show that the pathway is active here.
Only part of this genome's gene assignments is listed here.
Class: Metabolism > Lipid metabolism

Reactions:
- OPC8-CoA => trans-2-Enoyl-OPC8-CoA. OPC8-CoA + FAD <=> trans-2-Enoyl-OPC8-CoA + FADH2 (R07888, EC 1.3.3.6). Catalysed by acyl-CoA oxidase: BAUCODRAFT_433376, BAUCODRAFT_554654.
- 3-Oxo-OPC8-CoA => OPC6-CoA. OPC6-CoA + Acetyl-CoA <=> CoA + 3-Oxo-OPC8-CoA (R07891, EC 2.3.1.16). Catalysed by acetyl-CoA acyltransferase 1: BAUCODRAFT_146808, BAUCODRAFT_156666, BAUCODRAFT_262728.
- OPC6-CoA => trans-2-Enoyl-OPC6-CoA. OPC6-CoA + FAD <=> trans-2-Enoyl-OPC6-CoA + FADH2 (R07892, EC 1.3.3.6). Catalysed by acyl-CoA oxidase: BAUCODRAFT_433376, BAUCODRAFT_554654.
- 3-Oxo-OPC6-CoA => OPC4-CoA. OPC4-CoA + Acetyl-CoA <=> CoA + 3-Oxo-OPC6-CoA (R07895, EC 2.3.1.16). Catalysed by acetyl-CoA acyltransferase 1: BAUCODRAFT_146808, BAUCODRAFT_156666, BAUCODRAFT_262728.
- OPC4-CoA => trans-2-Enoyl-OPC4-CoA. OPC4-CoA + FAD <=> trans-2-Enoyl-OPC4-CoA + FADH2 (R07896, EC 1.3.3.6). Catalysed by acyl-CoA oxidase: BAUCODRAFT_433376, BAUCODRAFT_554654.
- 3-Oxo-OPC4-CoA => (+)-7-Isojasmonic acid CoA. (+)-7-Isojasmonic acid CoA + Acetyl-CoA <=> CoA + 3-Oxo-OPC4-CoA (R07899, EC 2.3.1.16). Catalysed by acetyl-CoA acyltransferase 1: BAUCODRAFT_146808, BAUCODRAFT_156666, BAUCODRAFT_262728.
- Phosphatidylcholine => (9Z,12Z,15Z)-Octadecatrienoic acid. Phosphatidylcholine + H2O <=> 1-Acyl-sn-glycero-3-phosphocholine + (9Z,12Z,15Z)-Octadecatrienoic acid (R07859, EC 3.1.1.4). Catalysed by TAG lipase / steryl ester hydrolase / phospholipase A2 / LPA acyltransferase: BAUCODRAFT_111313; cytosolic phospholipase A2: BAUCODRAFT_187275.
